Organism: Arabidopsis thaliana Ler
Source: LerCyc enzyme list, placed on PMN pathways by enzyme name (computationally predicted pathway/genome database)

Steps:
1. glycine + a [glycine-cleavage complex H protein] N6-[(R)-lipoyl]-L-lysine + H+ <=> a [glycine-cleavage complex H protein] N6-aminomethyldihydrolipoyl-L-lysine + CO2 (EC 1.4.4.2)
   enzyme: glycine decarboxylase, encoded by GENE-AXX17_AT4G37830, GENE-AXX17_AT2G31950, GENE-AXX17_AT2G21920
   follows step 3
2. a [glycine-cleavage complex H protein] N6-aminomethyldihydrolipoyl-L-lysine + a tetrahydrofolate <=> a [glycine-cleavage complex H protein] N6-dihydrolipoyl-L-lysine + a 5,10-methylenetetrahydrofolate + ammonium (EC 2.1.2.10)
   enzyme: aminomethyltransferase, encoded by GENE-AXX17_AT1G12220, GENE-AXX17_AT1G54090
3. a [glycine-cleavage complex H protein] N6-dihydrolipoyl-L-lysine + NAD+ <=> a [glycine-cleavage complex H protein] N6-[(R)-lipoyl]-L-lysine + NADH + H+ (EC 1.8.1.4)
   no enzyme is linked to this step in the database

Genes (5): GENE-AXX17_AT4G37830, GENE-AXX17_AT2G31950, GENE-AXX17_AT2G21920, GENE-AXX17_AT1G12220, GENE-AXX17_AT1G54090

Pathway name: glycine cleavage

Identifier: GLYCLEAV-PWY
Synonyms: glycine cleavage system; glycine decarboxylase complex; gcv system; glycine cleavage complex
Pathway class: Glycine Degradation
Evidence in the reference record: experimental

Summary (from the reference record of this pathway):
General Background 2-oxo acid dehydrogenase complexes convert 2-oxo acids to the corresponding acyl-CoA derivatives and produce NADH and CO2 in an irreversible reaction. Five members of this family are known at present, including the pyruvate dehydrogenase complex (PDHC), the 2-oxoglutarate dehydrogenase complex (OGDHC), the branched-chain α-keto acid dehydrogenase complex (BCDHC), the glycine cleavage complex (GDHC - this pathway), and the acetoin dehydrogenase complex (ADHC). They all function at strategic points in (usually aerobic) catabolic pathways and are subject to stringent control [PMID 9655933]. With the exception of GDHC, the 2-oxo acid dehydrogenase complexes share a common structure. They consist of three main components, namely a 2-oxo acid dehydrogenase (E1), a dihydrolipoamide acyltransferase (E2), and dihydrolipoamide dehydrogenase (E3). In Gram-positive bacteria and mitochondria, the E1 component is a heterodimer composed of two subunits, while in Gram-negative bacteria it is made of a single type of subunit. In all cases described so far, many copies of each subunit assemble to form the full complex. For example, the Escherichia coli K-12 pyruvate dehydrogenase comprises 24, 24, and 12 units of the E1, E2, and E3 components, respectively. The core of the complex is made of either 24 (Gram-negative bacteria) or 60 (mitochondria) E2 units, which contain the lipoyl active site in the form of lipoyllysine, as well as binding sites for the other two subunits. E1, which contains a thiamine diphosphate cofactor, catalyzes the binding of the 2-oxo acid to the lipoyl group of E2, which then transfers an acyl group (the nature of the acyl group depends on the particular enzyme) to coenzyme A, forming an acyl-CoA. During this transfer, the lipoyl group is reduced to dihydrolipoyl. E3 then transfers the protons to NAD, forming NADH and restoring the dihydrolipoyllysine group back to lipoyllysine. Cryoelectron microscopy of PDHC from Geobacillus stearothermophilus [PMID 12411477] and ox kidney [PMID 11752427] has revealed that the E2 inner core is surrounded by an outer shell of E1 and E3 components, with the lipoyl domains confined to the annular space between them where they must make successive journeys between the three types of active sites (E1-E3), which are physically far apart [PMID 12795594]. About This Pathway In eukaryotes the mitochondrial glycine cleavage complex (glycine decarboxylase complex) is a loosely-associated multienzyme complex that catalyzes the oxidative cleavage of glycine to carbon dioxide, ammonia, and a methylene group, in a multistep reaction (in [PMID 15791207]). The methylene group, carried by 5,10-methylenetetrahydropteroyl mono-L-glutamate, enters cellular one-carbon metabolism. In mammals, it is the primary pathway for glycine catabolism [PMID 6402507]. The glycine cleavage complex is composed of four different proteins: the P-protein (EC 1.4.4.2, glycine dehydrogenase (aminomethyl-transferring)); the T-protein (EC 2.1.2.10, aminomethyltransferase); the L-protein (EC 1.8.1.4, dihydrolipoyl dehydrogenase); and the H-protein (lipoyl-carrier protein, a non-enzyme that contains a lipoyl group that interacts successively with the three other components of the complex during the enzymatic reactions. The L-protein (also known as the E3 component) also participates in the pyruvate decarboxylation to acetyl CoA, the 2-oxoglutarate decarboxylation to succinyl-CoA, and the 2-oxoisovalerate decarboxylation to isobutanoyl-CoA multienzyme systems. In plants, this complex is known as the glycine decarboxylase complex and functions in photorespiration. Its components from the mitochondria of Pisum sativum (pea) leaf have been extensively studied [PMID 3080433] and reviewed in [PMID 11286922]. In vertebrates, the components of the glycine cleavage complex from Gallus gallus (chicken) have been well studied [PMID 1993704, 1526969, 1993703]. The glycine cleavage complex is also present in bacteria as shown here for the Escherichia coli glycine cleavage system [PMID 11495998]. In addition, components of the glycine cleavage complex have been characterized in archaea including the T-protein from Pyrococcus horikoshii [PMID 15272174] and the L-protein from halophilic archaebacteria [PMID 6426463, 8655478] (although the role of the L-protein in glycine metabolism in halophiles is unclear [PMID 8655478]). In yeast, studies have been done on the regulation of genes encoding components of the glycine cleavage complex [PMID 12702322]. In humans, non-ketotic hyperglycinemia results from deficiency-causing mutations in the genes encoding P-protein, or T-protein. This autosomal recessively inherited disorder results in accumulation of large amounts of glycine in body fluids such as plasma and cerebrospinal fluid, causing severe neurological symptoms [PMID 16450403] and in [PMID 16051266]. Mutations in gene DLD that encodes L-protein can result in lipoamide dehydrogenase deficiency, a disease with multiple physiological symptoms and significant morbidity [PMID 9934985]. Crystal structures of the components of the glycine cleavage complex have been determined from plant, animal, and bacterial sources. References include: P-protein [PMID 15791207], T-protein [PMID 15272174, 16051266], L-protein [PMID 10806386], and H-protein [PMID 10806386]. The reactions of the glycine cleavage complex are reversible, and also provide a route for glycine biosynthesis (see MetaCyc pathway glycine biosynthesis II).
